Organism: Calotropis gigantea
Source: CgiganteaCyc enzyme list, placed on PMN pathways by enzyme name (computationally predicted pathway/genome database)

Reactions in order:
1. 2 ATP + L-glutamine + hydrogen carbonate + H2O => L-glutamate + carbamoyl phosphate + 2 ADP + phosphate + 2 H+ (EC 6.3.5.5)
   enzyme: carbamoyl phosphate synthetase, encoded by CAL_G013242, CAL_G014818
2. L-aspartate + carbamoyl phosphate => H+ + N-carbamoyl-L-aspartate + phosphate (EC 2.1.3.2)
   enzyme: aspartate carbamoyltransferase, encoded by CAL_G013884
3. H+ + N-carbamoyl-L-aspartate => (S)-dihydroorotate + H2O (EC 3.5.2.3)
   enzyme: dihydroorotase, encoded by CAL_G010895
4. an electron-transfer quinone + (S)-dihydroorotate [in] => an electron-transfer quinol + orotate [in] (EC 1.3.5.2; location: inner membrane (sensu Gram-negative Bacteria))
   enzyme: dihydroorotate dehydrogenase, encoded by CAL_G008189
5. 5-phospho-α-D-ribose 1-diphosphate + orotate => orotidine 5'-phosphate + diphosphate (EC 2.4.2.10)
   enzyme: orotate phosphoribosyltransferase, encoded by CAL_G015524
6. orotidine 5'-phosphate + H+ => UMP + CO2 (EC 4.1.1.23)
   enzyme: orotidine-5'-phosphate decarboxylase, encoded by CAL_G015524
7. ATP + UMP => ADP + UDP (EC 2.7.4.22, 2.7.4.14)
   enzyme: UMP kinase, encoded by CAL_G000035, CAL_G002770, CAL_G009929, CAL_G016587, CAL_G014521
8. ATP + UDP => ADP + UTP (EC 2.7.4.6)
   no enzyme is linked to this step in the database
9. ATP + UTP + L-glutamine + H2O => 2 H+ + ADP + phosphate + CTP + L-glutamate (EC 6.3.4.2)
   enzyme: CTP synthetase, encoded by CAL_G004537, CAL_G011221
10. UDP + a reduced thioredoxin => dUDP + an oxidized thioredoxin + H2O (EC 1.17.4.1)
   enzyme: ribonucleoside-diphosphate reductase, encoded by CAL_G008646, CAL_G014845, CAL_G010298, CAL_G014846, CAL_G014853
11. ATP + dUDP => ADP + dUTP (EC 2.7.4.6)
   no enzyme is linked to this step in the database
12. dUTP + H2O => H+ + dUMP + diphosphate (EC 3.6.1.23, 3.6.1.9)
   no enzyme is linked to this step in the database
13. a 5,10-methylenetetrahydrofolate + dUMP => dTMP + a 7,8-dihydrofolate (EC 2.1.1.45)
   enzyme: thymidylate synthase, encoded by CAL_G003419
14. ATP + dTMP => ADP + dTDP (EC 2.7.4.12, 2.7.4.13, 2.7.4.9)
   enzyme: dTMP kinase, encoded by CAL_G010261, CAL_G017428
15. ATP + dTDP => ADP + dTTP (EC 2.7.4.6)
   no enzyme is linked to this step in the database
16. H2O + CTP => H+ + phosphate + CDP (EC 3.6.1.15)
   no enzyme is linked to this step in the database
17. CDP + a reduced thioredoxin => dCDP + an oxidized thioredoxin + H2O (EC 1.17.4.1)
   enzyme: ribonucleoside-diphosphate reductase, encoded by CAL_G008646, CAL_G014845, CAL_G010298, CAL_G014846, CAL_G014853
18. ATP + dCDP => ADP + dCTP (EC 2.7.4.6)
   no enzyme is linked to this step in the database

Genes (21): CAL_G013242, CAL_G014818, CAL_G013884, CAL_G010895, CAL_G008189, CAL_G015524, CAL_G000035, CAL_G002770, CAL_G009929, CAL_G016587, CAL_G014521, CAL_G004537, CAL_G011221, CAL_G008646, CAL_G014845, CAL_G010298, CAL_G014846, CAL_G014853, CAL_G003419, CAL_G010261, CAL_G017428

Pathway name: superpathway of pyrimidine deoxyribonucleotides de novo biosynthesis

Identifier: PWY-7211
Pathway class: Pyrimidine Deoxyribonucleotide De Novo Biosynthesis
Sub-pathways: UTP and CTP de novo biosynthesis; UMP biosynthesis I; superpathway of pyrimidine ribonucleotides de novo biosynthesis; pyrimidine deoxyribonucleotides de novo biosynthesis I
Linked pathways: L-glutamine -> L-glutamine biosynthesis I; L-aspartate -> L-aspartate biosynthesis

Summary (from the reference record of this pathway):
General Background Pyrimidine and purine nucleoside triphosphates are the activated precursors of DNA and RNA. The pyrimidine deoxyribonucleoside triphosphate dCTP and dTTP are incorporated into DNA while the ribonucleoside triphosphates CTP and UTP are incorporated into RNA. In addition, their diphosphates form activated derivatives of other molecules, such as UDP-α-D-glucose, CMP-3-deoxy-β-D-manno-octulosonate and dTDP-α-D-fucopyranose, for use in biosynthesis of polysaccharides, glycoproteins and phospholipids [PMID 9576794, 12369616, 16024685, 16669783]. In addition to de novo biosynthesis, salvage pathways reutilize exogenous free bases and nucleosides and some of the resulting pyrimidine nucleotides can enter the de novo biosynthesis pathways (see pyrimidine ribonucleosides salvage I, pyrimidine nucleobases salvage I and pyrimidine deoxyribonucleosides salvage). The de novo biosynthetic pathways consume relatively large amounts of high energy phosphate and reducing power, and thus organisms prefer to use salvage pathways when possible. However, the de novo biosynthetic pathways are necessary when exogenous precursors are limiting. In order to conserve resources, the de novo pathways are regulated both by allosteric enzymes and at the gene expression level. These essential, evolutionarily conserved biosynthetic and salvage pathways are found in both prokaryotes and eukaryotes. The pyrimidine nucleotide de novo biosynthetic pathway derives in part from the central metabolic precursors oxaloacetate and D-ribose 5-phosphate. L-aspartate, a precursor of pyrimidine ribonucleotides, is derived from oxaloacetate, which is generated in the TCA cycle. About This Pathway This superpathway illustrates the universal do novo biosynthetic route for producing pyrimidine ribonucleotides (CDP and UDP), and the most common route in which these ribonucleotides are converted to the deoxyribonucleotides, including the DNA-specific thymine deoxyribonucleoside triphosphate dTTP. This pathway is universal, and is found in archaea, bacteria, fungi, plants and animals. Deoxyribonucleotides are synthesized by reduction of ribonucleotides at the C2' position, which in this pathway is catalyzed by the rate-limiting enzyme EC 1.17.4.1, ribonucleoside-diphosphate reductase. Since this enzyme, which plays a central role in DNA replication and repair, can only perform the reduction of nucleoside-diphosphates, the conversion of the product of de novo biosynthesis, UMP, to a deoxyuridine form requires phosphorylation to UDP followed by reduction to dUDP. Likewise, reduction of the first cytidine-nucleotide that is formed de novo, CTP, to a deoxycytidine form requires dephosphorylation to CDP followed by reduction to dCDP. Formation of the DNA-specific end product dTTP requires reductive methylation of dUMP to dTMP by 5,10-methylenetetrahydropteroyl mono-L-glutamate catalyzed by thymidylate synthase (EC 2.1.1.45). The enzyme only accepts the mono-phosphorylated form dUMP. Thus, the first deoxyuridine nucleotide that is formed, dUDP, needs to be converted to the monophosphate form. This is done in two steps - phosphorylation to dUTP, followed by the removal of a diphosphate group, resulting in dUMP. Once dTMP is formed, two phosphorylations follow to form dTTP. The first step is catalyzed by the highly specific thymidylate kinase, while the second step is catalyzed by the broad substrate range enzyme nucleoside diphosphate kinase. In organisms that contain the enzyme dCTP deaminase (EC 3.5.4.13"), a second route forms dUMP from dCDP. dCDP is phosphorylated to dCTP, followed by deamination to dUTP and hydrolysis to dUMP (see pyrimidine deoxyribonucleotides de novo biosynthesis II).
